Protein lipoylation via endogenous pathway in Corynebacterium phoceense

Class: Protein modification. Proteins placed by automatic annotation (unreviewed entries).

Sub-pathway: protein N(6)-(lipoyl)lysine from octanoyl-[acyl-carrier-protein]
Step 1 of 2: lipoyl(octanoyl) transferase (EC 2.3.1.181). Genes: lipB (EJK80_01175, A0A540RAF6)
  octanoyl-[ACP] + L-lysyl-[protein] = N(6)-octanoyl-L-lysyl-[protein] + holo-[ACP] + H(+) [RHEA:17665]
Step 2 of 2: lipoyl synthase (EC 2.8.1.8). Genes: lipA (EJK80_01180, A0A540RAJ3)
  [[Fe-S] cluster scaffold protein carrying a second [4Fe-4S](2+) cluster] + N(6)-octanoyl-L-lysyl-[protein] + 2 oxidized [2Fe-2S]-[ferredoxin] + 2 S-adenosyl-L-methionine + 4 H(+) = [[Fe-S] cluster scaffold protein] + N(6)-[(R)-dihydrolipoyl]-L-lysyl-[protein] + 4 Fe(3+) + 2 hydrogen sulfide + 2 5'-deoxyadenosine + 2 L-methionine + 2 reduced [2Fe-2S]-[ferredoxin] [RHEA:16585]
